EMBL GEMs Sporosarcina koreensis Q1: Lipids
Organism: Sporosarcina koreensis Q1
6 reactions and 7 genes.
The model file names no subsystems; reactions are grouped by the subsystem or pathway that their identifiers have in BiGG, VMH, KEGG or MetaCyc, so a group may be only a fragment of its pathway.

1. Acetyl CoA C acyltransferase  decanoyl CoA (ACACT5r_1), EC 2.3.1.16
   Acetyl-CoA + Decanoyl CoA <=> 3-Oxododecanoyl-CoA + CoA  (cytosol)
   Genes: WP_060205063.1

2. Acetyl CoA C acyltransferase  dodecanoyl CoA (ACACT6r_1)
   Acetyl-CoA + Dodecanoyl CoA n C120CoA <=> 3-Oxotetradecanoyl-CoA + CoA  (cytosol)
   Genes: WP_060205063.1

3. Acyl CoA dehydrogenase  2 methylbutnoyl CoA (ACOAD20), EC 1.3.99.2
   O2 + 2 2-Methylbutanoyl-CoA => 2 H2O + 2 Trans-2-Methylbut-2-enoyl-CoA  (cytosol)
   Genes: WP_060205061.1 or WP_060210155.1 or WP_060210386.1

4. Acyl CoA dehydrogenase  decanoyl CoA (ACOAD4_1), EC 1.1.1, 1.3.99.3
   NAD+ + Decanoyl CoA <=> Trans-Dec-2-enoyl-CoA + H+ + NADH  (cytosol)
   Genes: WP_060206815.1 or WP_060206817.1

5. Acyl CoA dehydrogenase  dodecanoyl CoA (ACOAD5_1)
   NAD+ + Dodecanoyl CoA n C120CoA <=> H+ + NADH + Trans Dodec 2 enoyl CoA  (cytosol)
   Genes: WP_060206815.1 or WP_060206817.1

6. 3 hydroxyacyl CoA dehydrogenase (HACOADr)
   NAD+ + 3-Hydroxy-2-methylpropanoate => H+ + NADH + S Methylmalonate semialdehyde  (cytosol)
   Genes: WP_060205065.1